Protein biosynthesis > ribosome biogenesis > rRNA biosynthesis > post-transcriptional rRNA modification > methylation > rRNA adenosine dimethylase (DIM1B)
Medicago truncatula, MapMan bin assignment (PLAZA 5.0)

Identifier: 17.1.1.2.1.2
Parent bin: Protein biosynthesis > ribosome biogenesis > rRNA biosynthesis > post-transcriptional rRNA modification > methylation

Genes assigned to this bin (1):
- Medtr5g021210
